Flavobacterium_frigidarium_S26_bc22_testmultiplegenomes (TheMEMOLab/SalmonMicrobialGenomeAtlas_SMGA): Lipopolysaccharide biosynthesis
Organism: Flavobacterium frigidarium
31 reactions and 16 genes.

1. Glucosyltransferase IV, reversible (GLCTR4r)
   hydrogenphosphate + Sucrose <-> D-Fructose + D-Glucose 1-phosphate  (cytosol)
   Genes: Flavobacterium_frigidarium_S26_bc22__testmultiplegenomes.RAST.CDS.2140

2. 3-deoxy-D-manno-octulosonic-acid 8-phosphate synthease, reversible (KDOPSr)
   D-Arabinose 5-phosphate + Water + Phosphoenolpyruvate <-> 3-Deoxy-D-manno-octulosonate 8-phosphate + hydrogenphosphate  (cytosol)
   Genes: Flavobacterium_frigidarium_S26_bc22__testmultiplegenomes.RAST.CDS.2830

3. 3-deoxy-manno-octulosonate-8-phosphatase (KDOPP), EC 3.1.3.45
   Water + 3-Deoxy-D-manno-octulosonate 8-phosphate -> 3-Deoxy-D-manno-2-octulosonate + hydrogenphosphate  (cytosol)
   Genes: Flavobacterium_frigidarium_S26_bc22__testmultiplegenomes.RAST.CDS.3059

4. 3-deoxy-manno-octulosonate cytidylyltransferase (KDOCT2), EC 2.7.7.38
   CTP + 3-Deoxy-D-manno-2-octulosonate -> CMP-3-deoxy-D-manno-octulosonate + Diphosphate  (cytosol)
   Genes: Flavobacterium_frigidarium_S26_bc22__testmultiplegenomes.RAST.CDS.3305 or Flavobacterium_frigidarium_S26_bc22__testmultiplegenomes.RAST.CDS.3306

5. 3-deoxy-D-manno-octulosonic acid transferase (CDOSKT)
   CMP-3-deoxy-D-manno-octulosonate + KDO-lipid IV(A) <-> CMP + proton + KDO(2)-lipid IV(A)  (cytosol)
   Genes: Flavobacterium_frigidarium_S26_bc22__testmultiplegenomes.RAST.CDS.2218

6. Endotoxin Synthesis (lauroyl transferase) (EDTXS1), EC 2.3.1.241
   Dodecanoyl-ACP (n-C12:0ACP) + KDO(2)-lipid IV(A) -> acyl carrier protein + KDO(2)-lipid IV(A) with laurate  (cytosol)
   Genes: Flavobacterium_frigidarium_S26_bc22__testmultiplegenomes.RAST.CDS.305

7. Endotoxin Synthesis (myristoyl transferase) (EDTXS2), EC 2.3.1.243
   KDO(2)-lipid IV(A) with laurate + Myristoyl-ACP (n-C14:0ACP) -> acyl carrier protein + KDO(2)-lipid (A)  (cytosol)

8. heptosyltransferase I (LPS core synthesis) (HEPT1), EC 2.4
   ADP-L-glycero-D-manno-heptose + KDO(2)-lipid (A) -> ADP + proton + heptosyl-kdo2-lipidA  (cytosol)

9. heptosyltransferase II (LPS core synthesis) (HEPT2), EC 2
   ADP-L-glycero-D-manno-heptose + heptosyl-kdo2-lipidA -> ADP + proton + heptosyl-heptosyl-kdo2-lipidA  (cytosol)

10. LPS heptose kinase I (LPS core synthesis) (HEPK1)
   ATP + heptosyl-heptosyl-kdo2-lipidA -> ADP + proton + phospho-heptosyl-heptosyl-kdo2-lipidA  (cytosol)

11. heptosyltransferase III (LPS core synthesis) (HEPT3)
   ADP-L-glycero-D-manno-heptose + phospho-heptosyl-heptosyl-kdo2-lipidA -> ADP + proton + heptosyl-phospho-heptosyl-heptosyl-kdo2-lipidA  (cytosol)
   Genes: Flavobacterium_frigidarium_S26_bc22__testmultiplegenomes.RAST.CDS.535

12. LPS heptose kinase II (LPS core synthesis) (HEPK2)
   ATP + heptosyl-phospho-heptosyl-heptosyl-kdo2-lipidA -> ADP + proton + phospho-heptosyl-phospho-heptosyl-heptosyl-kdo2-lipidA  (cytosol)

13. 3-deoxy-D-manno-octulosonic acid transferase III (LPS core biosynthesis) (MOAT3C)
   CMP-3-deoxy-D-manno-octulosonate + phospho-heptosyl-phospho-heptosyl-heptosyl-kdo2-lipidA -> CMP + proton + kdo-phospho-heptosyl-phospho-heptosyl-heptosyl-kdo2-lipidA  (cytosol)

14. rhamnosyltransferase I (LPS core biosynthesis) (RHAT1)
   dTDP-L-rhamnose + kdo-phospho-heptosyl-phospho-heptosyl-heptosyl-kdo2-lipidA -> dTDP + proton + inner core oligosaccharide lipid A (E coli)  (cytosol)

15. glucosyltransferase I (LPS core synthesis) (GLCTR1)
   inner core oligosaccharide lipid A (E coli) + UDPglucose -> glucosyl-inner core oligosaccharide lipid A + proton + UDP  (cytosol)

16. galactosyltransferase I (LPS core synthesis) (GALT1)
   glucosyl-inner core oligosaccharide lipid A + UDPglucose -> galactosyl-glucosyl-inner core oligosaccharide lipid A + proton + UDP  (cytosol)

17. glucosyltransferase II (LPS core synthesis) (GLCTR2)
   galactosyl-glucosyl-inner core oligosaccharide lipid A + UDPglucose -> glucosyl-galactosyl-glucosyl-inner core oligosaccharide lipid A + proton + UDP  (cytosol)

18. glucosyltransferase III (LPS core synthesis) (GLCTR3)
   glucosyl-galactosyl-glucosyl-inner core oligosaccharide lipid A + UDPglucose -> glucosyl-glucosyl-galactosyl-glucosyl-inner core oligosaccharide lipid A + proton + UDP  (cytosol)

19. heptosyltransferase IV (LPS core synthesis) (HEPT4), EC 2.4.1.56
   ADP-L-glycero-D-manno-heptose + glucosyl-glucosyl-galactosyl-glucosyl-inner core oligosaccharide lipid A -> ADP + core oligosaccharide lipid A + proton  (cytosol)

20. 3-deoxy-D-manno-octulosonic acid transferase (MOAT), EC 2.4.99.12
   CMP-3-deoxy-D-manno-octulosonate + 2,3,23-Tetrakis(beta-hydroxymyristoyl)-D-glucosaminyl-1,6-beta-D-glucosamine 1,4-bisphosphate -> CMP + proton + KDO-lipid IV(A)  (cytosol)
   Genes: Flavobacterium_frigidarium_S26_bc22__testmultiplegenomes.RAST.CDS.2218

21. sedoheptulose 7-phosphate isomerase (reversible) (S7PIr)
   Sedoheptulose 7-phosphate <-> D-Glycero-D-manno-heptose 7-phosphate  (cytosol)

22. D-glycero-D-manno-heptose 7-phosphate kinase (GMHEPK)
   ATP + D-Glycero-D-manno-heptose 7-phosphate -> ADP + D-Glycero-D-manno-heptose 1,7-bisphosphate + proton  (cytosol)

23. D-glycero-D-manno-heptose 1,7-bisphosphate phosphatase (GMHEPPA)
   D-Glycero-D-manno-heptose 1,7-bisphosphate + Water -> D-Glycero-D-manno-heptose 1-phosphate + hydrogenphosphate  (cytosol)

24. D-glycero-D-manno-hepose 1-phosphate adenyltransferase (GMHEPAT), EC 2.7.7.70
   ATP + D-Glycero-D-manno-heptose 1-phosphate + proton -> ADP-D-glycero-D-manno-heptose + Diphosphate  (cytosol)

25. ADP-D-glycero-D-manno-heptose epimerase (AGMHE), EC 5.1.3.20
   ADP-D-glycero-D-manno-heptose -> ADP-L-glycero-D-manno-heptose  (cytosol)

26. dTDP-4-dehydrorhamnose reductase, reversible (TDPDRRr)
   dTDP-4-dehydro-6-deoxy-L-mannose(2-) + proton + Nicotinamide adenine dinucleotide phosphate - reduced <-> dTDP-L-rhamnose + Nicotinamide adenine dinucleotide phosphate  (cytosol)
   Genes: Flavobacterium_frigidarium_S26_bc22__testmultiplegenomes.RAST.CDS.1067

27. UDP-3-O-acetylglucosamine deacetylase (UHGADA), EC 3.5.1.108
   Water + UDP-3-O-(3-hydroxytetradecanoyl)-N-acetylglucosamine -> Acetate + UDP-3-O-(3-hydroxytetradecanoyl)-D-glucosamine  (cytosol)
   Genes: Flavobacterium_frigidarium_S26_bc22__testmultiplegenomes.RAST.CDS.64

28. UDP-3-O-(3-hydroxymyristoyl)glucosamine acyltransferase (U23GAAT), EC 2.3.1.191
   (R)-3-Hydroxytetradecanoyl-[acyl-carrier protein] + UDP-3-O-(3-hydroxytetradecanoyl)-D-glucosamine -> acyl carrier protein + proton + UDP-2,3-bis(3-hydroxytetradecanoyl)glucosamine  (cytosol)
   Genes: Flavobacterium_frigidarium_S26_bc22__testmultiplegenomes.RAST.CDS.2790 or Flavobacterium_frigidarium_S26_bc22__testmultiplegenomes.RAST.CDS.61 or Flavobacterium_frigidarium_S26_bc22__testmultiplegenomes.RAST.CDS.65

29. Lipid A disaccaride synthase (LPADSS), EC 2.4.1.182
   2,3-Bis(3-hydroxytetradecanoyl)-beta-D-glucosaminyl 1-phosphate + UDP-2,3-bis(3-hydroxytetradecanoyl)glucosamine -> proton + Lipid A Disaccharide + UDP  (cytosol)
   Genes: Flavobacterium_frigidarium_S26_bc22__testmultiplegenomes.RAST.CDS.1274

30. Tetraacyldisaccharide 4kinase (TDSK), EC 2.7.1.130
   ATP + Lipid A Disaccharide -> ADP + proton + 2,3,23-Tetrakis(beta-hydroxymyristoyl)-D-glucosaminyl-1,6-beta-D-glucosamine 1,4-bisphosphate  (cytosol)
   Genes: Flavobacterium_frigidarium_S26_bc22__testmultiplegenomes.RAST.CDS.984

31. UDP-sugar hydrolase (USHD), EC 3.6.1.54
   Water + UDP-2,3-bis(3-hydroxytetradecanoyl)glucosamine -> 2 proton + 2,3-Bis(3-hydroxytetradecanoyl)-beta-D-glucosaminyl 1-phosphate + UMP  (cytosol)
   Genes: Flavobacterium_frigidarium_S26_bc22__testmultiplegenomes.RAST.CDS.1957